Acylcarnitine (6E)-Undec-6-enoylcarnitine (SMP0123948, PW125404)

Organism: Homo sapiens
Category: Metabolic

Summary:
(6E)-Undec-6-enoylcarnitine is an acylcarnitine. The general role of acylcarnitines is to transport acyl-groups, organic acids and fatty acids, from the cytoplasm into the mitochondria so that they can be broken down to produce energy. As part of this process, (6E)-undec-6-enoic acid is first transported into the cell via the long-chain fatty acid transport protein 1 (FATP1). Once inside the cell it undergoes a reaction to form an acyl-CoA derivative called (6E)-undec-6-enoyl-CoA. This reaction is facilitated by the long-chain fatty-acid CoA ligase 1 protein, which adds a CoA moiety to appropriate acyl groups. Many acyl-CoA groups will then further react with other zwitterionic compounds such as carnitine (to form acylcarnitines) and amino acids (to form acyl amides). The carnitine needed to form acylcarnitines inside the cell is transported into the cell by the organic cation/carnitine transporter 2. In forming an acylcarnitine derivative, (6E)-undec-6-enoyl-CoA reacts with L-carnitine to form (6E)-undec-6-enoylcarnitine. This reaction is catalyzed by carnitine O-palmitoyltransferase. This enzyme resides in the mitochondrial outer membrane. While this reaction takes place, the (6E)-undec-6-enoylcarnitine is moved into the mitochondrial intermembrane space. Following the reaction, the newly synthesized acylcarnitine is transported into the mitochondrial matrix by a mitochondrial carnitine/acylcarnitine carrier protein found in the mitochondrial inner membrane. Once in the matrix, (6E)-undec-6-enoylcarnitine can react with the carnitine O-palmitoyltransferase 2 enzyme found in the mitochondrial inner membrane to once again form (6E)-undec-6-enoyl-CoA and L-carnitine. (6E)-Undec-6-enoyl-CoA then enters into the mitochondrial beta-oxidation pathway to form aceytl-CoA. Acetyl-CoA can go on to enter the TCA cycle, or it can react with L-carnitine to form L-acetylcarnitine in a reaction catalyzed by Carnitine O-acetyltransferase. This reaction can occur in both directions, and L-acetylcarnitine and CoA can react to form acetyl-CoA and L-carnitine in certain circumstances. Finally, acetyl-CoA in the cytosol can be catalyzed by acetyl-CoA carboxylase 1 to form malonyl-CoA, which inhibits the action of carnitine O-palmitoyltransferase 1, thereby preventing (6E)-undec-6-enoylcarnitine from forming and thereby preventing it from being transported into the mitochondria.

Reactions among these elements:
1. Malonyl-CoA => Acetyl-CoA + Carbon dioxide; enzyme: Malonyl-CoA decarboxylase, mitochondrial (MLYCD)
2. Acetyl-CoA + L-Carnitine <=> L-Acetylcarnitine + Coenzyme A; enzyme: Carnitine O-acetyltransferase (CRAT)
3. L-Acetylcarnitine + L-Carnitine => Acetyl-CoA + Coenzyme A; enzyme: Carnitine O-acetyltransferase (CRAT)
4. Acetyl-CoA => Malonyl-CoA; enzyme: Acetyl-CoA carboxylase 1 (ACACA)

Proteins:
Carnitine O-palmitoyltransferase 1, liver isoform (CPT1A, P50416); Long-chain fatty acid transport protein 1 (SLC27A1, Q6PCB7); Mitochondrial carnitine/acylcarnitine carrier protein (SLC25A20, O43772); Long-chain-fatty-acid--CoA ligase 1 (ACSL1, P33121); Acetyl-CoA carboxylase 1 (ACACA, Q13085); Malonyl-CoA decarboxylase, mitochondrial (MLYCD, O95822); Carnitine O-palmitoyltransferase 2, mitochondrial (CPT2, P23786); Carnitine O-acetyltransferase (CRAT, P43155); Transporter

Genes in the diagram:
SLC22A5

Compounds and other labels in the diagram:
Acetyl-CoA; Adenosine monophosphate; Adenosine triphosphate; Biotin; Carbon dioxide; Coenzyme A; Fatty Acids; L-Acetylcarnitine; L-Carnitine; Magnesium; Malonyl-CoA; Manganese; Pyrophosphate

References:
PMID 1607358, PMID 8584017, PMID 14702039, PMID 12189492, PMID 7892212